Other glycan degradation - Sphingomonas aerolata
KEGG pathway saer00511
Organism: Sphingomonas aerolata (Prokaryotes > Bacteria > Alphaproteobacteria > Sphingomonas)
The steps and any description are KEGG's general ones. This genome's genes are matched to them by orthology.
Class: Metabolism > Glycan biosynthesis and metabolism

Genes
* NEF64_09315: DUF4982 domain-containing protein [K01190; EC 3.2.1.23]
* NEF64_11670: DUF4982 domain-containing protein [K01190; EC 3.2.1.23]
* NEF64_11680: family 20 glycosylhydrolase [K12373; EC 3.2.1.52]
* NEF64_12885: family 20 glycosylhydrolase [K12373; EC 3.2.1.52]
* NEF64_11685: glycoside hydrolase family 2 protein [K01192; EC 3.2.1.25]
* NEF64_05415: alpha-L-fucosidase [K01206; EC 3.2.1.51]
* NEF64_07685: alpha-L-fucosidase [K01206; EC 3.2.1.51]
* NEF64_09300: alpha-L-fucosidase [K01206; EC 3.2.1.51]
* NEF64_11705: alpha-L-fucosidase [K01206; EC 3.2.1.51]
* NEF64_11640: N(4)-(beta-N-acetylglucosaminyl)-L-asparaginase [K01444; EC 3.5.1.26]
